One subsystem of PanModel (Yeast-Species-GEMs, pan), a genome-scale metabolic model of Saccharomyces cerevisiae S288C: 137 reactions and 124 genes.

- D-erythrose 4-phosphate + H2O + phosphoenolpyruvate -> 7-phospho-2-dehydro-3-deoxy-D-arabino-heptonic acid + phosphate in the mitochondrion. 2-deoxy-D-arabino-heptulosonate 7-phosphate synthetase (EC 2.5.1.54), encoded by ARO3 [YDR035W] or ARO4 [YBR249C]. KEGG R01826; MetaNetX MNXR97218.
- H2O + oxaloacetate + propionyl-CoA -> 2-methylcitrate + CoA + H+ in the mitochondrion. 2-methylcitrate synthase (EC 2.3.3.1), encoded by CIT3 [YPR001W]. KEGG R00931; MetaNetX MNXR101417.
- (2S)-2-isopropyl-3-oxosuccinate + H+ -> 4-methyl-2-oxopentanoate + CO2 in the mitochondrion. 2-oxo-4-methyl-3-carboxypentanoate decarboxylation (EC 2.6.1.42), encoded by BAT1 [YHR208W]. KEGG R01652; MetaNetX MNXR102180.
- 2-oxoglutarate + L-leucine <-> 4-methyl-2-oxopentanoate + L-glutamate in the mitochondrion. leucine transaminase (EC 2.6.1.42), encoded by BAT1 [YHR208W]. KEGG R01090; MetaNetX MNXR96229.
- 2-acetamido-5-oxopentanoate + L-glutamate -> 2-oxoglutarate + N(2)-acetyl-L-ornithine in the mitochondrion. acteylornithine transaminase (EC 2.6.1.11), encoded by ARG8 [YOL140W]. KEGG R02283; MetaNetX MNXR95388.
- 2-oxoglutarate + L-isoleucine <-> (S)-3-methyl-2-oxopentanoate + L-glutamate in the mitochondrion. isoleucine transaminase (EC 2.6.1.42), encoded by BAT1 [YHR208W]. KEGG R02199; MetaNetX MNXR96228.
- L-glutamate + oxaloacetate -> 2-oxoglutarate + L-aspartate in the mitochondrion. aspartate transaminase (EC 2.6.1.1), encoded by AAT1 [YKL106W]. KEGG R00355; MetaNetX MNXR96079.
- 2-oxoglutarate + L-alanine <-> L-glutamate + pyruvate in the mitochondrion. L-alanine transaminase (EC 2.6.1.2), encoded by ALT1 [YLR089C]. KEGG R00258; MetaNetX MNXR95698.
- acetyl-CoA + L-glutamate <-> CoA + H+ + N-acetyl-L-glutamate in the mitochondrion. N-acteylglutamate synthase (EC 2.3.1.1, 2.3.1.35), encoded by ARG2 [YJL071W] or ARG7 [YMR062C]. KEGG R00259; MetaNetX MNXR95259.
- ATP + N-acetyl-L-glutamate -> ADP + N-acetyl-L-gamma-glutamyl phosphate in the mitochondrion. acetylglutamate kinase (EC 1.2.1.38, 2.7.2.8), encoded by ARG56 [YER069W]. KEGG R02649; MetaNetX MNXR95256.
- H+ + N-acetyl-L-gamma-glutamyl phosphate + NADPH -> 2-acetamido-5-oxopentanoate + NADP(+) + phosphate in the mitochondrion. N-acetyl-g-glutamyl-phosphate reductase (EC 1.2.1.38, 2.7.2.8), encoded by ARG56 [YER069W]. KEGG R03443; MetaNetX MNXR95530.
- isocitrate + NADP(+) -> 2-oxoglutarate + CO2 + NADPH in the mitochondrion. isocitrate dehydrogenase (EC 1.1.1.42), encoded by IDP1 [YDL066W]. KEGG R00267; MetaNetX MNXR100781.
- 2-oxoglutarate + erythro-4-hydroxy-L-glutamic acid -> 4-hydroxy-2-oxoglutarate + L-glutamate in the mitochondrion. L-erythro-4-hydroxyglutamate:2-oxoglutarate aminotransferase (EC 2.6.1.1), encoded by AAT1 [YKL106W]. MetaNetX MNXR97908.
- L-glutamate + N(2)-acetyl-L-ornithine -> N-acetyl-L-glutamate + ornithine in the mitochondrion. ornithine transacetylase (EC 2.3.1.1, 2.3.1.35), encoded by ARG7 [YMR062C]. MetaNetX MNXR102221.
- 2-oxoglutarate + L-valine <-> 3-methyl-2-oxobutanoate + L-glutamate in the mitochondrion. valine transaminase, mitochondiral (EC 2.6.1.42), encoded by BAT1 [YHR208W]. KEGG R01214; MetaNetX MNXR96230.
- 3-methyl-2-oxobutanoate + acetyl-CoA + H2O -> 2-isopropylmalate + CoA + H+ in the mitochondrion. 2-isopropylmalate synthase (EC 2.3.3.13), encoded by LEU4 [YNL104C]. KEGG R01213; MetaNetX MNXR100879.
- 2-oxoglutarate + acetyl-CoA + H2O -> CoA + H+ + homocitrate in the mitochondrion. homocitrate synthase (EC 2.3.3.14), encoded by LYS21 [YDL131W]. MetaNetX MNXR106445.
- homocitrate <-> but-1-ene-1,2,4-tricarboxylic acid + H2O in the mitochondrion. 2-methylcitrate dehydratase (EC 4.2.1.36), encoded by LYS4 [YDR234W]. KEGG R03444; MetaNetX MNXR108174.
- but-1-ene-1,2,4-tricarboxylic acid + H2O <-> homoisocitrate in the mitochondrion. homoacontinate hydratase (EC 4.2.1.36), encoded by ACO2 [YJL200C] or LYS4 [YDR234W]. KEGG R04371; MetaNetX MNXR100552.
- homoisocitrate + NAD -> 2-oxoadipic acid + CO2 + H+ + NADH in the mitochondrion. homoisocitrate dehydrogenase (EC 1.1.1.87), encoded by LYS12 [YIL094C]. MetaNetX MNXR107239.
- 2-oxobutanoate + H+ + pyruvate -> (S)-2-acetyl-2-hydroxybutanoate + CO2 in the mitochondrion. 2-aceto-2-hydroxybutanoate synthase (EC 2.2.1.6), encoded by (ILV6 [YCL009C] and ILV2 [YMR108W]) or ILV2 [YMR108W]. KEGG R08648; MetaNetX MNXR95260.
- (S)-2-acetyl-2-hydroxybutanoate + H+ + NADPH -> (2R,3R)-2,3-dihydroxy-3-methylpentanoate + NADP(+) in the mitochondrion. ketol-acid reductoisomerase (2-aceto-2-hydroxybutanoate) (EC 1.1.1.86), encoded by ILV5 [YLR355C]. MetaNetX MNXR100902.
- (2R,3R)-2,3-dihydroxy-3-methylpentanoate -> (S)-3-methyl-2-oxopentanoate + H2O in the mitochondrion. dihydroxy-acid dehydratase (2,3-dihydroxy-3-methylpentanoate) (EC 4.2.1.9), encoded by ILV3 [YJR016C]. KEGG R05070; MetaNetX MNXR97359.
- H+ + 2 pyruvate -> 2-acetyllactic acid + CO2 in the mitochondrion. acetolactate synthase (EC 2.2.1.6), encoded by (ILV6 [YCL009C] and ILV2 [YMR108W]) or ILV2 [YMR108W]. KEGG R00006; MetaNetX MNXR106335.
- 2-acetyllactic acid + H+ + NADPH -> (R)-2,3-dihydroxy-3-methylbutanoate + NADP(+) in the mitochondrion. acetohydroxy acid isomeroreductase (EC 1.1.1.86), encoded by ILV5 [YLR355C].
- (R)-2,3-dihydroxy-3-methylbutanoate -> 3-methyl-2-oxobutanoate + H2O in the mitochondrion. dihydroxy-acid dehydratase (2,3-dihydroxy-3-methylbutanoate) (EC 4.2.1.9), encoded by ILV3 [YJR016C]. KEGG R04441; MetaNetX MNXR97358.
- (2R,3S)-3-isopropylmalate <-> 2-isopropylmaleic acid + H2O in the cytoplasm. 3-isopropylmalate dehydratase (EC 4.2.1.33), encoded by LEU1 [YGL009C] or yHMPu5000034952_Citeromyces_siamensis@Seq_6028. KEGG R04001; MetaNetX MNXR100827.
- 2-isopropylmaleic acid + H2O <-> 2-isopropylmalate in the cytoplasm. 2-isopropylmalate hydratase (EC 4.2.1.33), encoded by LEU1 [YGL009C]. KEGG R03968; MetaNetX MNXR100826.
- (2R,3S)-3-isopropylmalate + NAD -> (2S)-2-isopropyl-3-oxosuccinate + H+ + NADH in the cytoplasm. 3-isopropylmalate dehydrogenase (EC 1.1.1.85), encoded by LEU2 [YCL018W]. KEGG R04426; MetaNetX MNXR100878.
- (2S)-2-isopropyl-3-oxosuccinate + H+ -> 4-methyl-2-oxopentanoate + CO2 in the cytoplasm. 2-oxo-4-methyl-3-carboxypentanoate decarboxylation (EC 2.6.1.42), encoded by BAT1 [YHR208W]. KEGG R01652; MetaNetX MNXR102180.
- 2-oxoglutarate + L-leucine <-> 4-methyl-2-oxopentanoate + L-glutamate in the cytoplasm. leucine transaminase (EC 2.6.1.42), encoded by BAT1 [YHR208W]. KEGG R01090; MetaNetX MNXR96229.
- 2-oxoadipic acid + L-glutamate <-> 2-oxoglutarate + L-2-aminoadipate in the cytoplasm. 2-aminoadipate transaminase (EC 2.6.1.39, 2.6.1.57, 2.6.1.7), encoded by YER152C or ARO8 [YGL202W] or BNA3 [YJL060W]. KEGG R01939; MetaNetX MNXR95160.
- 2-oxoglutarate + L-aspartate <-> L-glutamate + oxaloacetate in the cytoplasm. aspartate transaminase (EC 2.6.1.1), encoded by AAT2 [YLR027C] or yHMPu5000034594_Starmera_quercuum@Seq_2191 or Xylona_heveae@Seq_4067 or AAT1 [YKL106W] or yHMPu5000035261_Candida_ponderosae@Seq_4094. KEGG R00355; MetaNetX MNXR96079.
- ATP + L-glutamate -> ADP + L-gamma-glutamyl phosphate in the cytoplasm. glutamate 5-kinase (EC 2.7.2.11), encoded by PRO1 [YDR300C]. KEGG R00239; MetaNetX MNXR100277.
- H+ + L-gamma-glutamyl phosphate + NADPH -> L-glutamic 5-semialdehyde + NADP(+) + phosphate in the cytoplasm. glutamate-5-semialdehyde dehydrogenase (EC 1.2.1.41), encoded by PRO2 [YOR323C]. KEGG R03313; MetaNetX MNXR99896.
- isocitrate + NADP(+) -> 2-oxoglutarate + CO2 + NADPH in the cytoplasm. isocitrate dehydrogenase (NADP) (EC 1.1.1.42), encoded by IDP1 [YDL066W]. MetaNetX MNXR100781.
- 2-oxoglutarate + H+ + L-glutamine + NADH -> 2 L-glutamate + NAD in the cytoplasm. glutamate synthase (NADH2) (EC 1.4.1.14), encoded by GLT1 [YDL171C]. KEGG R00093; MetaNetX MNXR100289.
- ammonium + ATP + L-glutamate -> ADP + H+ + L-glutamine + phosphate in the cytoplasm. glutamine synthetase (EC 6.3.1.2), encoded by GLN1 [YPR035W]. MetaNetX MNXR100024.
- chorismate + L-glutamine -> anthranilate + H+ + L-glutamate + pyruvate in the cytoplasm. anthranilate synthase (EC 4.1.3.27), encoded by TRP2 [YER090W] and TRP3 [YKL211C]. KEGG R00986; MetaNetX MNXR95843.
- anthranilate + PRPP -> diphosphate + N-(5-phospho-beta-D-ribosyl)anthranilate in the cytoplasm. anthranilate phosphoribosyltransferase (EC 2.4.2.18), encoded by TRP4 [YDR354W]. KEGG R01073; MetaNetX MNXR95842.
- N-(5-phospho-beta-D-ribosyl)anthranilate -> 1-(2-carboxyphenylamino)-1-deoxy-D-ribulose 5-phosphate in the cytoplasm. phosphoribosylanthranilate isomerase (EC 5.3.1.24), encoded by TRP1 [YDR007W]. KEGG R03509; MetaNetX MNXR103156.
- 1-(2-carboxyphenylamino)-1-deoxy-D-ribulose 5-phosphate + H+ -> 1-C-(indol-3-yl)glycerol 3-phosphate + CO2 + H2O in the cytoplasm. indole-3-glycerol-phosphate synthase (EC 4.1.1.48, 4.1.3.27), encoded by TRP3 [YKL211C]. KEGG R03508; MetaNetX MNXR100814.
- 1-C-(indol-3-yl)glycerol 3-phosphate + L-serine -> glyceraldehyde 3-phosphate + H2O + L-tryptophan in the cytoplasm. tryptophan synthase (indoleglycerol phosphate) (EC 4.2.1.20), encoded by TRP5 [YGL026C]. MetaNetX MNXR132685.
- D-fructose 1,6-bisphosphate <-> dihydroxyacetone phosphate + glyceraldehyde 3-phosphate in the cytoplasm. fructose-bisphosphate aldolase (EC 4.1.2.13), encoded by FBA1 [YKL060C]. MetaNetX MNXR124532.
- D-fructose 1-phosphate <-> D-glyceraldehyde + dihydroxyacetone phosphate in the cytoplasm. D-fructose 1-phosphate D-glyceraldehyde-3-phosphate-lyase (EC 4.1.2.13), encoded by FBA1 [YKL060C]. KEGG R02568; MetaNetX MNXR99460.
- sedoheptulose 1,7-bisphosphate <-> D-erythrose 4-phosphate + dihydroxyacetone phosphate in the cytoplasm. sedoheptulose 1,7-bisphosphate D-glyceraldehyde-3-phosphate-lyase (EC 4.1.2.13), encoded by FBA1 [YKL060C]. KEGG R01829; MetaNetX MNXR99461.
- D-erythrose 4-phosphate + H2O + phosphoenolpyruvate -> 7-phospho-2-dehydro-3-deoxy-D-arabino-heptonic acid + phosphate in the cytoplasm. 3-deoxy-D-arabino-heptulosonate 7-phosphate synthetase (EC 2.5.1.54), encoded by ARO4 [YBR249C] or ARO3 [YDR035W]. KEGG R01826; MetaNetX MNXR97218.
- 7-phospho-2-dehydro-3-deoxy-D-arabino-heptonic acid -> 3-dehydroquinate + phosphate in the cytoplasm. 3-dehydroquinate synthase (EC 1.1.1.25, 2.5.1.19, 2.7.1.71, 4.2.1.10, 4.2.3.4), encoded by ARO1 [YDR127W]. KEGG R03083; MetaNetX MNXR97447.
- 3-dehydroquinate -> 3-dehydroshikimate + H2O in the cytoplasm. 3-dehydroquinate dehydratase (EC 1.1.1.25, 2.5.1.19, 2.7.1.71, 4.2.1.10, 4.2.3.4), encoded by ARO1 [YDR127W]. KEGG R03084; MetaNetX MNXR97449.
- 3-dehydroshikimate + H+ + NADPH -> NADP(+) + shikimate in the cytoplasm. shikimate dehydrogenase (EC 1.1.1.25, 2.5.1.19, 2.7.1.71, 4.2.1.10, 4.2.3.4), encoded by ARO1 [YDR127W]. KEGG R02413; MetaNetX MNXR104378.
- ATP + shikimate -> 3-phosphoshikimic acid + ADP + H+ in the cytoplasm. shikimate kinase (EC 1.1.1.25, 2.5.1.19, 2.7.1.71, 4.2.1.10, 4.2.3.4), encoded by ARO1 [YDR127W]. KEGG R02412; MetaNetX MNXR104379.
- 3-phosphoshikimic acid + phosphoenolpyruvate -> 5-O-(1-carboxyvinyl)-3-phosphoshikimic acid + phosphate in the cytoplasm. 3-phosphoshikimate 1-carboxyvinyltransferase (EC 1.1.1.25, 2.5.1.19, 2.7.1.71, 4.2.1.10, 4.2.3.4), encoded by ARO1 [YDR127W]. KEGG R03460; MetaNetX MNXR103226.
- 5-O-(1-carboxyvinyl)-3-phosphoshikimic acid -> chorismate + phosphate in the cytoplasm. chorismate synthase (EC 4.2.3.5), encoded by ARO2 [YGL148W]. KEGG R01714; MetaNetX MNXR96709.
- chorismate -> prephenate in the cytoplasm. chorismate mutase (EC 5.4.99.5), encoded by ARO7 [YPR060C]. KEGG R01715; MetaNetX MNXR96708.
- H+ + prephenate -> CO2 + H2O + keto-phenylpyruvate in the cytoplasm. prephenate dehydratase (EC 4.2.1.51), encoded by PHA2 [YNL316C]. KEGG R01373; MetaNetX MNXR103123.
- 2-oxoglutarate + L-phenylalanine <-> keto-phenylpyruvate + L-glutamate in the cytoplasm. phenylalanine transaminase (EC 2.6.1.39, 2.6.1.57), encoded by ARO8 [YGL202W]. KEGG R00694; MetaNetX MNXR102631.
- 3-(imidazol-4-yl)-2-oxopropyl dihydrogen phosphate + L-glutamate -> 2-oxoglutarate + L-histidinol phosphate in the cytoplasm. histidinol-phosphate transaminase (EC 2.6.1.9), encoded by HIS5 [YIL116W]. KEGG R03243; MetaNetX MNXR95852.
- 2-oxoglutarate + L-isoleucine <-> (S)-3-methyl-2-oxopentanoate + L-glutamate in the cytoplasm. isoleucine transaminase (EC 2.6.1.42), encoded by BAT1 [YHR208W]. KEGG R02199; MetaNetX MNXR96228.
- 3-phospho-hydroxypyruvate + L-glutamate -> 2-oxoglutarate + 3-phospho-serine in the cytoplasm. phosphoserine transaminase (EC 2.6.1.52), encoded by SER1 [YOR184W]. KEGG R04173; MetaNetX MNXR103225.
- 2-oxoglutarate + erythro-4-hydroxy-L-glutamic acid -> 4-hydroxy-2-oxoglutarate + L-glutamate in the cytoplasm. L-erythro-4-hydroxyglutamate:2-oxoglutarate aminotransferase (EC 2.6.1.1), encoded by AAT2 [YLR027C]. MetaNetX MNXR97908.
- H+ + L-allysine + L-glutamate + NADPH -> H2O + L-saccharopine + NADP(+) in the cytoplasm. saccharopine dehydrogenase (NADP, L-glutamate forming) (EC 1.5.1.10), encoded by LYS9 [YNR050C]. KEGG R02315; MetaNetX MNXR104236.
- H2O + L-saccharopine + NAD -> 2-oxoglutarate + H+ + L-lysine + NADH in the cytoplasm. saccharopine dehydrogenase (NAD, L-lysine forming) (EC 1.5.1.7), encoded by LYS1 [YIR034C]. KEGG R00715; MetaNetX MNXR104237.
- 2-oxoglutarate + L-tryptophan -> indole-3-pyruvate + L-glutamate in the cytoplasm. tryptophan transaminase (EC 2.6.1.39, 2.6.1.57), encoded by ARO8 [YGL202W] or Ascoidea_asiatica@Seq_7284 or Aspergillus_nidulans@Seq_6797 or yHMPu5000034614_Saturnispora_silvae@Seq_1303. KEGG R00684; MetaNetX MNXR104947.
- 3-(4-hydroxyphenyl)pyruvate + L-glutamate <-> 2-oxoglutarate + L-tyrosine in the cytoplasm. tyrosine transaminase (EC 2.6.1.39, 2.6.1.57), encoded by ARO8 [YGL202W]. KEGG R00734; MetaNetX MNXR105000.
- 2-oxoglutarate + L-valine <-> 3-methyl-2-oxobutanoate + L-glutamate in the cytoplasm. valine transaminase (EC 2.6.1.42), encoded by BAT1 [YHR208W]. KEGG R01214; MetaNetX MNXR96230.
- 3-methyl-2-oxobutanoate + acetyl-CoA + H2O -> 2-isopropylmalate + CoA + H+ in the cytoplasm. 2-isopropylmalate synthase (EC 2.3.3.13), encoded by LEU4 [YNL104C]. KEGG R01213; MetaNetX MNXR100879.
- 3-phospho-serine + H2O -> L-serine + phosphate in the cytoplasm. phosphoserine phosphatase (L-serine) (EC 3.1.3.3), encoded by SER2 [YGR208W]. KEGG R00582; MetaNetX MNXR103260.
- L-homocysteine + L-serine -> H2O + L-cystathionine in the cytoplasm. cystathionine beta-synthase (EC 4.2.1.22), encoded by CYS4 [YGR155W]. KEGG R01290; MetaNetX MNXR97019.
- H2O + L-cystathionine -> ammonium + L-homocysteine + pyruvate in the cytoplasm. cystathionine b-lyase (EC 4.4.1.8), encoded by IRC7 [YFR055W] or STR3 [YGL184C]. MetaNetX MNXR96469.
- 5-methyltetrahydropteroyltri-L-glutamic acid + L-homocysteine -> L-methionine + tetrahydropteroyltri-L-glutamic acid in the cytoplasm. 5-methyltetrahydropteroyltriglutamate-homocysteine S-methyltransferase (EC 2.1.1.14), encoded by MET6 [YER091C]. KEGG R04405; MetaNetX MNXR101555.
- ATP + H2O + L-methionine -> diphosphate + phosphate + S-adenosyl-L-methionine in the cytoplasm. methionine adenosyltransferase (EC 2.5.1.6), encoded by SAM2 [YDR502C]. KEGG R00177; MetaNetX MNXR101407.
- 5-methyltetrahydrofolate + L-homocysteine -> H+ + L-methionine + THF in the cytoplasm. methionine synthase (EC 2.1.1.14), encoded by MET6 [YER091C]. KEGG R00946; MetaNetX MNXR101481.
- L-serine + THF <-> 5,10-methylenetetrahydrofolate + H2O + L-glycine in the cytoplasm. glycine hydroxymethyltransferase (EC 2.1.2.1), encoded by SHM1 [YBR263W]. KEGG R00945; MetaNetX MNXR100142.
- ATP + bicarbonate + pyruvate -> ADP + H+ + oxaloacetate + phosphate in the cytoplasm. pyruvate carboxylase (EC 6.4.1.1), encoded by PYC2 [YBR218C] or Metschnikowia_borealis@Seq_2711 or Metschnikowia_matae@Seq_1396 or Metschnikowia_matae@Seq_404 or yHMPu5000034631_Martiniozyma_abiesophila@Seq_4191 or yHMPu5000034631_Martiniozyma_abiesophila@Seq_6258 or yHMPu5000034655_Botryozyma_nematodophila@Seq_5483 or yHMPu5000034673_Blastobotrys_nivea@Seq_6066 or yHMPu5000034950_Citeromyces_hawaiiensis@Seq_359 or yHMPu5000034952_Citeromyces_siamensis@Seq_2785 or yHMPu5000035261_Candida_ponderosae@Seq_5303. KEGG R00344; MetaNetX MNXR102391.
- H2O + L-cystathionine -> 2-oxobutanoate + ammonium + L-cysteine in the cytoplasm. cystathionine g-lyase (EC 4.4.1.1), encoded by CYS3 [YAL012W]. MetaNetX MNXR97012.
- L-cysteine + O-acetyl-L-homoserine -> acetate + H+ + L-cystathionine in the cytoplasm. cystathionine gamma-synthase (EC 2.5.1.48), encoded by YML082W. KEGG R03217; MetaNetX MNXR95637.
- L-cysteine + O-succinyl-L-homoserine <-> H+ + L-cystathionine + succinate in the cytoplasm. O-succinylhomoserine lyase (L-cysteine) (EC 4.4.1.1), encoded by YML082W or CYS3 [YAL012W]. KEGG R03260; MetaNetX MNXR104380.
- L-serine -> ammonium + pyruvate in the cytoplasm. L-serine deaminase (EC 4.3.1.17, 4.3.1.19), encoded by CHA1 [YCL064C]. MetaNetX MNXR104339.
- H2O + L-histidinol phosphate -> L-histidinol + phosphate in the cytoplasm. histidinol-phosphatase (EC 3.1.3.15), encoded by HIS2 [YFR025C]. KEGG R03013; MetaNetX MNXR100642.
- H2O + L-histidinol + 2 NAD -> 3 H+ + L-histidine + 2 NADH in the cytoplasm. histidinol dehydrogenase (EC 1.1.1.23, 3.5.4.19, 3.6.1.31), encoded by HIS4 [YCL030C]. KEGG R01158; MetaNetX MNXR100587.
- glyceraldehyde 3-phosphate + sedoheptulose 7-phosphate <-> D-erythrose 4-phosphate + D-fructose 6-phosphate in the cytoplasm. transaldolase (EC 2.2.1.2), encoded by TAL1 [YLR354C]. MetaNetX MNXR124173.
- D-erythrose 4-phosphate + D-xylulose 5-phosphate <-> D-fructose 6-phosphate + glyceraldehyde 3-phosphate in the cytoplasm. transketolase 2 (EC 2.2.1.1), encoded by TKL2 [YBR117C]. MetaNetX MNXR124172.
- ATP + D-fructose 6-phosphate -> ADP + D-fructose 1,6-bisphosphate + H+ in the cytoplasm. phosphofructokinase (EC 2.7.1.11), encoded by PFK1 [YGR240C]. KEGG R00756; MetaNetX MNXR106666.
- glyceraldehyde 3-phosphate + NAD + phosphate <-> 1,3-bisphospho-D-glycerate + H+ + NADH in the cytoplasm. glyceraldehyde-3-phosphate dehydrogenase (EC 1.2.1.12), encoded by TDH2 [YJR009C]. MetaNetX MNXR100040.
- 1,3-bisphospho-D-glycerate <-> 2,3-bisphospho-D-glyceric acid + H+ in the cytoplasm. diphosphoglyceromutase (EC 5.4.2.11), encoded by GPM1 [YKL152C]. KEGG R01662; MetaNetX MNXR107112.
- 1,3-bisphospho-D-glycerate + ADP <-> 3-phosphonato-D-glycerate(3-) + ATP in the cytoplasm. phosphoglycerate kinase (EC 2.7.2.3), encoded by PGK1 [YCR012W]. KEGG R01512; MetaNetX MNXR102538.
- 3-phosphonato-D-glycerate(3-) + NAD -> 3-phospho-hydroxypyruvate + H+ + NADH in the cytoplasm. phosphoglycerate dehydrogenase (EC 1.1.1.399, 1.1.1.95), encoded by SER33 [YIL074C] or Coccidioides_immitis@Seq_418 or Metschnikowia_borealis@Seq_1508 or Metschnikowia_borealis@Seq_268 or Metschnikowia_hawaiiensis@Seq_5071 or Metschnikowia_hawaiiensis@Seq_593 or yHAB155_Kazachstania_spencerorum@Seq_2282 or yHMPu5000034625_Pichia_kudriavzevii@Seq_4487 or yHMPu5000034952_Citeromyces_siamensis@Seq_2485 or yHMPu5000035274_Wickerhamomyces_alni@Seq_5055 or yHMPu5000035695_Hanseniaspora_pseudoguilliermondii@Seq_2158. KEGG R01513; MetaNetX MNXR102527.
- 3-phosphonato-D-glycerate(3-) <-> 2-phospho-D-glyceric acid in the cytoplasm. phosphoglycerate mutase (EC 5.4.2.11), encoded by YOR283W or GPM1 [YKL152C]. KEGG R01518; MetaNetX MNXR102547.
- 2-phospho-D-glyceric acid <-> H2O + phosphoenolpyruvate in the cytoplasm. enolase (EC 4.2.1.11), encoded by ERR2 [YPL281C]. KEGG R00658; MetaNetX MNXR97932.
- ADP + H+ + phosphoenolpyruvate -> ATP + pyruvate in the cytoplasm. pyruvate kinase (EC 2.7.1.40), encoded by PYK2 [YOR347C]. KEGG R00200; MetaNetX MNXR103371.
- D-xylulose 5-phosphate + ribose-5-phosphate <-> glyceraldehyde 3-phosphate + sedoheptulose 7-phosphate in the cytoplasm. transketolase 1 (EC 2.2.1.1), encoded by TKL2 [YBR117C]. MetaNetX MNXR104868.
- dihydroxyacetone phosphate <-> glyceraldehyde 3-phosphate in the cytoplasm. triose-phosphate isomerase (EC 5.3.1.1), encoded by TPI1 [YDR050C]. MetaNetX MNXR104918.
- ATP + sedoheptulose 7-phosphate -> ADP + H+ + sedoheptulose 1,7-bisphosphate in the cytoplasm. phosphofructokinase (s7p) (EC 2.7.1.11), encoded by PFK1 [YGR240C]. KEGG R01843; MetaNetX MNXR102510.
- sedoheptulose 1,7-bisphosphate -> phosphate + sedoheptulose 7-phosphate in the cytoplasm. sedoheptulose bisphosphatase (EC 3.1.3.37), encoded by SHB17 [YKR043C]. KEGG R01845; MetaNetX MNXR104279.
- 5-[(5-phospho-1-deoxy-D-ribulos-1-ylamino)methylideneamino]-1-(5-phospho-D-ribosyl)imidazole-4-carboxamide + L-glutamine -> AICAR + D-erythro-1-(imidazol-4-yl)glycerol 3-phosphate + H+ + L-glutamate in the cytoplasm. Imidazole-glycerol-3-phosphate synthase (EC 2.4.2.-, 4.1.3.-), encoded by HIS7 [YBR248C]. KEGG R04558; MetaNetX MNXR100811.
- D-erythro-1-(imidazol-4-yl)glycerol 3-phosphate -> 3-(imidazol-4-yl)-2-oxopropyl dihydrogen phosphate + H2O in the cytoplasm. imidazoleglycerol-phosphate dehydratase (EC 4.2.1.19), encoded by HIS3 [YOR202W]. KEGG R03457; MetaNetX MNXR100813.
- ATP + H+ + L-2-aminoadipate + NADPH -> AMP + diphosphate + L-allysine + NADP(+) in the cytoplasm. L-aminoadipate-semialdehyde dehydrogenase (NADPH) (EC 1.2.1.31, 1.2.1.95, 2.7.8.7), encoded by LYS2 [YBR115C] and LYS5 [YGL154C]. MetaNetX MNXR95156.
- 4-(phosphonooxy)-L-threonine + H2O -> 4-hydroxy-L-threonine + phosphate in the cytoplasm. 4-hydroxy-L-threonine synthase (EC 4.2.3.1), encoded by THR4 [YCR053W]. KEGG R05086; MetaNetX MNXR95024.
- ATP + L-aspartate -> 4-phospho-L-aspartate + ADP in the cytoplasm. aspartate kinase (EC 2.7.2.4), encoded by HOM3 [YER052C]. KEGG R00480; MetaNetX MNXR96085.
- 4-phospho-L-aspartate + H+ + NADPH -> L-aspartate 4-semialdehyde + NADP(+) + phosphate in the cytoplasm. aspartate-semialdehyde dehydrogenase (EC 1.2.1.11), encoded by HOM2 [YDR158W]. KEGG R02291; MetaNetX MNXR96039.
- H+ + L-aspartate 4-semialdehyde + NADH -> L-homoserine + NAD in the cytoplasm. homoserine dehydrogenase (NADH) (EC 1.1.1.3), encoded by HOM6 [YJR139C]. KEGG R01775; MetaNetX MNXR100734.
- ATP + L-homoserine -> ADP + H+ + O-phospho-L-homoserine in the cytoplasm. homoserine kinase (EC 2.7.1.39), encoded by THR1 [YHR025W]. KEGG R01771; MetaNetX MNXR100737.
- H2O + O-phospho-L-homoserine -> L-threonine + phosphate in the cytoplasm. threonine synthase (EC 4.2.3.1), encoded by THR4 [YCR053W]. KEGG R01466; MetaNetX MNXR104846.
- L-threonine -> 2-oxobutanoate + ammonium in the cytoplasm. L-threonine deaminase (EC 4.3.1.17, 4.3.1.19), encoded by CHA1 [YCL064C]. MetaNetX MNXR104714.
- L-threonine -> acetaldehyde + L-glycine in the cytoplasm. threonine aldolase (EC 4.1.2.48), encoded by GLY1 [YEL046C]. KEGG R00751; MetaNetX MNXR104833.
- H+ + L-aspartate 4-semialdehyde + NADPH -> L-homoserine + NADP(+) in the cytoplasm. homoserine dehydrogenase (NADP) (EC 1.1.1.3), encoded by HOM6 [YJR139C]. KEGG R01775; MetaNetX MNXR100734.
- acetyl-CoA + H2O + oxaloacetate -> citrate + CoA + H+ in the mitochondrion. citrate synthase (EC 2.3.3.1), encoded by CIT1 [YNR001C] or CIT3 [YPR001W]. MetaNetX MNXR96920.
- citrate <-> cis-aconitate + H2O in the mitochondrion. citrate to cis-aconitate(3-) (EC 4.2.1.3), encoded by ACO2 [YJL200C]. KEGG R01325; MetaNetX MNXR95386.
- cis-aconitate + H2O <-> isocitrate in the mitochondrion. cis-aconitate(3-) to isocitrate (EC 4.2.1.3), encoded by ACO2 [YJL200C]. KEGG R01900; MetaNetX MNXR95387.
- isocitrate + NAD -> 2-oxoglutarate + CO2 + NADH in the mitochondrion. isocitrate dehydrogenase (NAD+) (EC 1.1.1.41), encoded by IDH1 [YNL037C] and IDH2 [YOR136W]. KEGG R00709; MetaNetX MNXR100782.
- citrate <-> cis-aconitate + H2O in the cytoplasm. citrate to cis-aconitate(3-), cytoplasmic (EC 4.2.1.3), encoded by ACO2 [YJL200C]. KEGG R01325; MetaNetX MNXR95386.
- cis-aconitate + H2O <-> isocitrate in the cytoplasm. cis-aconitate(3-) to isocitrate (EC 4.2.1.3), encoded by ACO2 [YJL200C]. MetaNetX MNXR95387.
- hydrogen sulfide + O-acetyl-L-serine -> acetate + H+ + L-cysteine in the cytoplasm. cysteine synthase (EC 2.5.1.47, 2.5.1.49), encoded by MET17 [YLR303W]. KEGG R00897; MetaNetX MNXR97007.
- L-serine + THF <-> 5,10-methylenetetrahydrofolate + H2O + L-glycine in the mitochondrion. glycine hydroxymethyltransferase (EC 2.1.2.1), encoded by SHM1 [YBR263W]. KEGG R00945; MetaNetX MNXR100142.
- 2-oxoglutarate + acetyl-CoA + H2O -> CoA + H+ + homocitrate in the nucleus. homocitrate synthase (EC 2.3.3.14), encoded by LYS21 [YDL131W]. KEGG R00271; MetaNetX MNXR106445.
- isocitrate + NADP(+) -> 2-oxoglutarate + CO2 + NADPH in the peroxisome. isocitrate dehydrogenase (NADP+), peroxisomal (EC 1.1.1.42), encoded by IDP1 [YDL066W]. KEGG R00267; MetaNetX MNXR100781.
- 2-oxoglutarate + L-aspartate <-> L-glutamate + oxaloacetate in the peroxisome. aspartate transaminase (EC 2.6.1.1), encoded by AAT2 [YLR027C]. KEGG R00355; MetaNetX MNXR96079.
- 3-(4-hydroxyphenyl)pyruvate + L-glutamate -> 2-oxoglutarate + L-tyrosine in the peroxisome. tyrosine transaminase (EC 2.6.1.1), encoded by AAT2 [YLR027C]. KEGG R00734; MetaNetX MNXR105000.
- 2-oxoglutarate + erythro-4-hydroxy-L-glutamic acid -> 4-hydroxy-2-oxoglutarate + L-glutamate in the peroxisome. L-erythro-4-hydroxyglutamate:2-oxoglutarate aminotransferase (EC 2.6.1.1), encoded by AAT2 [YLR027C]. MetaNetX MNXR97908.
- acetyl-CoA + H2O + oxaloacetate -> citrate + CoA + H+ in the peroxisome. citrate synthase, peroxisomal (EC 2.3.3.16), encoded by CIT1 [YNR001C]. MetaNetX MNXR96920.
- L-allothreonine -> acetaldehyde + L-glycine in the cytoplasm. L-allo-threonine aldolase (EC 4.1.2.48), encoded by GLY1 [YEL046C]. KEGG R06171; MetaNetX MNXR104834.
- 1-pyrroline-3-hydroxy-5-carboxylic acid + 2 H+ + NADPH -> L-proline + NADP(+) in the cytoplasm. L-hydroxyproline reductase (NADP) (EC 1.5.1.2), encoded by PRO3 [YER023W]. KEGG R03293; MetaNetX MNXR100699.
- L-threonine -> 2-oxobutanoate + ammonium in the mitochondrion. L-threonine deaminase (EC 4.3.1.19), encoded by ILV1 [YER086W]. MetaNetX MNXR104714.
- methanethiol + O-acetyl-L-homoserine -> acetate + H+ + L-methionine in the cytoplasm. O-acetylhomoserine (thiol)-lyase (EC 2.5.1.47, 2.5.1.49), encoded by MET17 [YLR303W]. KEGG R00651; MetaNetX MNXR95634.
- hydrogen sulfide + O-acetyl-L-homoserine -> acetate + H+ + L-homocysteine in the cytoplasm. O-acetylhomoserine (thiol)-lyase (EC 2.5.1.47, 2.5.1.49), encoded by MET17 [YLR303W]. KEGG R01287; MetaNetX MNXR95631.
- 1-pyrroline-5-carboxylate + 2 H+ + NADPH -> L-proline + NADP(+) in the cytoplasm. pyrroline-5-carboxylate reductase (EC 1.5.1.2), encoded by PRO3 [YER023W]. MetaNetX MNXR102302.
- D-ribulose 5-phosphate <-> ribose-5-phosphate in the cytoplasm. ribose-5-phosphate isomerase (EC 5.3.1.6), encoded by RKI1 [YOR095C]. MetaNetX MNXR104084.
- ATP + ribose-5-phosphate -> AMP + H+ + PRPP in the cytoplasm. phosphoribosylpyrophosphate synthetase (EC 2.7.6.1), encoded by (PRS1 [YKL181W] and PRS4 [YBL068W]) or (PRS1 [YKL181W] and PRS3 [YHL011C]) or (PRS4 [YBL068W] and PRS5 [YOL061W]). MetaNetX MNXR103215.
- ATP + PRPP -> 5-phosphoribosyl-ATP + diphosphate in the cytoplasm. ATP phosphoribosyltransferase (EC 2.4.2.17), encoded by HIS1 [YER055C]. KEGG R01071; MetaNetX MNXR96132.
- 5-phosphoribosyl-ATP + H2O -> 1-(5-phosphoribosyl)-5'-AMP + diphosphate + H+ in the cytoplasm. phosphoribosyl-ATP pyrophosphatase (EC 1.1.1.23, 3.5.4.19, 3.6.1.31), encoded by HIS4 [YCL030C]. KEGG R04035; MetaNetX MNXR103155.
- 1-(5-phosphoribosyl)-5'-AMP + H2O -> 1-(5-phospho-D-ribosyl)-5-[(5-phospho-D-ribosylamino)methylideneamino]imidazole-4-carboxamide in the cytoplasm. phosphoribosyl-AMP cyclohydrolase (EC 1.1.1.23, 3.5.4.19, 3.6.1.31), encoded by HIS4 [YCL030C]. KEGG R04037; MetaNetX MNXR103154.
- 1-(5-phospho-D-ribosyl)-5-[(5-phospho-D-ribosylamino)methylideneamino]imidazole-4-carboxamide -> 5-[(5-phospho-1-deoxy-D-ribulos-1-ylamino)methylideneamino]-1-(5-phospho-D-ribosyl)imidazole-4-carboxamide in the cytoplasm. 1-(5-phosphoribosyl)-5-[(5-phosphoribosylamino)methylideneamino)imidazole-4-carboxamide isomerase (EC 5.3.1.16), encoded by HIS6 [YIL020C]. KEGG R04640; MetaNetX MNXR103169.
- D-ribulose 5-phosphate <-> D-xylulose 5-phosphate in the cytoplasm. ribulose 5-phosphate 3-epimerase (EC 5.1.3.1), encoded by RPE1 [YJL121C]. KEGG R01529; MetaNetX MNXR104083.
- H2O + L-arginine -> ornithine + urea in the cytoplasm. arginase (EC 3.5.3.1), encoded by CAR1 [YPL111W]. MetaNetX MNXR95945.
- carbamoyl phosphate + ornithine -> H+ + L-citrulline + phosphate in the cytoplasm. ornithine carbamoyltransferase (EC 2.1.3.3), encoded by ARG3 [YJL088W]. MetaNetX MNXR102137.
- ATP + L-aspartate + L-citrulline <-> (N(omega)-L-arginino)succinic acid + AMP + diphosphate + H+ in the cytoplasm. argininosuccinate synthase (EC 6.3.4.5), encoded by ARG1 [YOL058W]. KEGG R01954; MetaNetX MNXR95949.
- (N(omega)-L-arginino)succinic acid <-> fumarate + L-arginine in the cytoplasm. argininosuccinate lyase (EC 4.3.2.1), encoded by DED81 [YHR019C]. KEGG R01086; MetaNetX MNXR95948.

Genes: HIS6, ILV6, ILV2, YER152C, ARO8, BNA3, ARO3, ARO4, LEU1, LEU4, LYS4, CIT3, BAT1, ARO1, yHMPu5000034952_Citeromyces_siamensis@Seq_6028, LEU2, THR4, MET6, ILV5, ARG56, ARG8, TRP4, TRP2, TRP3, CAR1, DED81, ARG1, HOM3, AAT2, yHMPu5000034594_Starmera_quercuum@Seq_2191, Xylona_heveae@Seq_4067, AAT1, yHMPu5000035261_Candida_ponderosae@Seq_4094, HOM2, HIS1, ARO7, ARO2, ACO2, CIT1, IRC7, STR3, CYS4, CYS3, YML082W, MET17, FBA1, ILV3, GPM1, ERR2, PRO1, GLT1, PRO2, GLN1, TDH2, SHM1, HIS4, HIS2, HIS5, LYS21, LYS12, HOM6, THR1, HIS7, HIS3, IDH1, IDH2, IDP1, ALT1, GLY1, LYS2, LYS5, PRO3, CHA1, ILV1, SAM2, ARG2, ARG7, ARG3, PFK1, SER33, Coccidioides_immitis@Seq_418, Metschnikowia_borealis@Seq_1508, Metschnikowia_borealis@Seq_268, Metschnikowia_hawaiiensis@Seq_5071, Metschnikowia_hawaiiensis@Seq_593, yHAB155_Kazachstania_spencerorum@Seq_2282, yHMPu5000034625_Pichia_kudriavzevii@Seq_4487, yHMPu5000034952_Citeromyces_siamensis@Seq_2485, yHMPu5000035274_Wickerhamomyces_alni@Seq_5055, yHMPu5000035695_Hanseniaspora_pseudoguilliermondii@Seq_2158, PGK1, YOR283W, TRP1, PRS1, PRS4, PRS3, PRS5, SER2, SER1, PHA2, PYC2, Metschnikowia_borealis@Seq_2711, Metschnikowia_matae@Seq_1396, Metschnikowia_matae@Seq_404, yHMPu5000034631_Martiniozyma_abiesophila@Seq_4191, yHMPu5000034631_Martiniozyma_abiesophila@Seq_6258, yHMPu5000034655_Botryozyma_nematodophila@Seq_5483, yHMPu5000034673_Blastobotrys_nivea@Seq_6066, yHMPu5000034950_Citeromyces_hawaiiensis@Seq_359, yHMPu5000034952_Citeromyces_siamensis@Seq_2785, yHMPu5000035261_Candida_ponderosae@Seq_5303, PYK2, RKI1, RPE1, LYS1, LYS9, TAL1, TKL2, TPI1, TRP5, Ascoidea_asiatica@Seq_7284, Aspergillus_nidulans@Seq_6797, yHMPu5000034614_Saturnispora_silvae@Seq_1303, SHB17

Subsystem: Biosynthesis of amino acids